superpathway of anthocyanin biosynthesis (from pelargonidin 3-O-glucoside)

Organism: Cajanus Cajan
Source: PigeonpeaCyc enzyme list, placed on PMN pathways by enzyme name (computationally predicted pathway/genome database)

Identifier: PWY-5312
Pathway class: Anthocyanin Biosynthesis
Sub-pathways: pelargonidin conjugates biosynthesis
Expected taxonomic range: Spermatophyta
Expected taxonomic range: Magnoliopsida
References: PMID 11809447, 10066805, 10845463, 12481098, 15842621, 15165190, 11905966, 751641, 11598135

Summary (from the reference record of this pathway):
General background: The superpathway of anthocyanin biosynthesis that originates from pelargonidin 3-O-glucoside comprises the formation of compounds such as salvianin, anthocyanidin sophoroside and pelargondin conjugates. Those anthocyanins contribute to the wide variation of flower colors in various species being likewise attractive for pollinating insects and floriculturists. Salvianin, the predominant anthocyanin causing the scarlet flower coloration of Salvia splendens has two malonyl groups linked to the 4" and 6"-hydroxyl groups of the 5-glucosyl moiety [PMID 11809447]. Its biosynthesis represents a species-specific variety of the decoration of pelargonin that involves glucosylation and aromatic and aliphatic acylation to increase stability, solubility and color variation of the chromophoric anthocyanins [PMID 10066805] [PMID 10845463]. Anthocyanins are produced in two distinguished sets of reactions, the first one (early-stage) leading to the first stable anthocyanidin, i.e. anthocyanidin-3-O-glucosides and the second one (late-stage) comprising further modification of those compounds such as glycosylation, acylation and methylation. These late-stage reactions are concerned with fine adjustment for a variety of floral color which is diverse and less understood than the steps involved in the early-stage reactions [PMID 10066805] [PMID 10845463]. The decoration of pelargonidin is typical for a variety of plants such as Perilla frutescens, Verbena hybrida, Silene dioica [PMID 10066805] and Dahlia variabilis [PMID 12481098]. Many of the above mentioned plants are characterized by anthocyanins that are intermediately 5-O-glucosylated. Antocyanidins often occur as sophoroside, i.e. a diglucoside that consists of glucose attached to the 2''-O-position of the 3-O-glucose moiety of anthocyanidins. The anthocyanidin that confers the bright blue color to Ipomoea nil (a member of the Convolvulacea) is a sophoroside that forms a complex with several caffeoyl residues, known as Wedding Bells Anthocyanin (HBA). Reddish-brown flowers of dusky mutants of Ipomoea nil contain Heavenly Blue Antocyanin (WBA) representing the most favorite flower hue for Japanese floriculturists [PMID 15842621]. About the pathways: Salvianin Pelargonidin 3-O-β-D-glucoside represents the starting compound that is stepwise converted into bisdemalonylsalvianin, the precursor for the aliphatic acylation with malonyl-CoA. Those reactions involve 5-O-glucosylation [PMID 10066805] and 3-aromatic acylation with caffeic acid [PMID 10845463] which may proceed via two parallel pathway branches. Bisdemalonylsalvianin is further malonylated twice on its 5-O-glucosidic moiety which is carried out by two different regio-specific malonyltransferases [PMID 11598135] [PMID 15165190]. Pelargonidin conjugates The 5-O-glucosylation of anthocyanidin-3-O-glucosides, catalyzed by the anthocyanin 5-O-glucosyltransferase (5-GT) does not significantly change the color of anthocyanins but is important for further modification of anthocyanin molecules [PMID 11905966] [PMID 10066805]. A significant contribution to intensification of color and color shift towards blue is accomplished by aromatic acylation with hydroxycinnamic acids of the anthocyanin molecules due to a bathochromic shift. The enzyme catalyzing this step, anthocyanin 3-O-glucoside-6"-O-acyltransferase has been characterized in Perilla frutescens [PMID 10845463]. The exact metabolic succession of aromatic acylation (C-ring 3-position, A-ring 5-position) of the anthocyanin glucosides (mono-, diglucoside) is not known and may depend on the species involved. The malonylation of anthocyanins, for instance catalyzed by the anthocyanidin 3-O-glucoside-6"-O-malonyltransferase [PMID 12481098] generally occurs under strict regiocontrol during the late stage of their biosynthesis. Other modifications of the anthocyanins involve further glycosylations catalyzed by anthocyanidin 3-O-glucoside-6"-O-rhamnosyltransferase and anthocyanidin 3-O-rutinoside-5-O-glucosyltransferase [PMID 751641]. Anthocyanin sophoroside The crucial step in the formation of anthocyanidin sophoroside as precursors for HBA and WBA in Ipomoea is catalyzed by the anthocyanidin 3-O-glucoside 2-O''-glucosyltransferase (3GGT). The enzyme adds glucose to anthocyanidin 3-glucosides at the 2''-O-position of the glucose moiety forming the corresponding sophorosides. Although the enzyme accepts all three major anthocyanidin 3-O-glucoside, anthocyanidin 3,5-diglucoside are not suitable substrates for the 3GGT [PMID 15842621].

Steps:
1. UDP-α-D-glucose + pelargonidin-3-O-β-D-glucoside => pelargonidin 3-O-sophoroside + UDP + H+ (EC 2.4.1.-; RXN-8177)
   enzyme: anthocyanidin 3-O-glucoside 2''-O-glucosyltransferase, encoded by CAJAN_41922.1, CAJAN_41923.1, CAJAN_48587.1, CAJAN_29470.1, CAJAN_29478.1, CAJAN_33368.1
[pelargonidin conjugates biosynthesis]
2. UDP-β-L-rhamnose + pelargonidin-3-O-β-D-glucoside => pelargonidin-3-O-rutinoside + UDP + H+ (EC 2.4.1.-; RXN-7830)
   no enzyme is linked to this step in the database
3. UDP-α-D-glucose + pelargonidin-3-O-rutinoside => pelargonidin-3-O-rutinoside-5-O-β-D-glucoside + UDP + H+ (EC 2.4.1.116; RXN-7832)
   no enzyme is linked to this step in the database
4. pelargonidin-3-O-β-D-glucoside + UDP-α-D-glucose => pelargonidin-3,5-di-O-β-D-glucoside + UDP (EC 2.4.1; RXN-7828)
   no enzyme is linked to this step in the database
5. pelargonidin-3-O-β-D-glucoside + malonyl-CoA => pelargonidin-3-O-(6-O-malonyl-β-D-glucoside) + coenzyme A (EC 2.3.1.171; RXN-7834)
   no enzyme is linked to this step in the database
6. pelargonidin-3-O-β-D-glucoside + (E)-caffeoyl-CoA => pelargonidin 3-O-β-D-caffeoylglucoside + pelargonidin 3-O-β-D-caffeoylglucoside + coenzyme A (EC 2.3.1; RXN-7997)
   no enzyme is linked to this step in the database
7. (E)-4-coumaroyl-CoA + pelargonidin-3-O-β-D-glucoside => pelargonidin 3-O-β-D-p-coumaroylglucoside + coenzyme A (EC 2.3.1.-; RXN-7998)
   enzyme: anthocyanidin 3-O-glucoside 6''-O-acyltransferase, encoded by CAJAN_06230.1
[salvianin biosynthesis]
8. UDP-α-D-glucose + pelargonidin 3-O-β-D-caffeoylglucoside => bisdemalonylsalvianin + UDP (EC 2.4.1; RXN-8140)
   follows step 6
9. pelargonidin-3,5-di-O-β-D-glucoside + (E)-caffeoyl-CoA => bisdemalonylsalvianin + coenzyme A (EC 2.3.1; RXN-8138)
   follows step 4
10. bisdemalonylsalvianin + malonyl-CoA => coenzyme A + monodemalonylsalvianin (EC 2.3.1.172; 2.3.1.172-RXN)
   follows step 8
11. monodemalonylsalvianin + malonyl-CoA => salvianin + coenzyme A (EC 2.3.1.214; RXN-8139)

Genes (7): CAJAN_41922.1, CAJAN_41923.1, CAJAN_48587.1, CAJAN_29470.1, CAJAN_29478.1, CAJAN_33368.1, CAJAN_06230.1
